# Natural killer cell mediated cytotoxicity - Lemur catta (Ring-tailed lemur)
KEGG pathway lcat04650
Organism: Lemur catta (Ring-tailed lemur) (Eukaryotes > Animals > Mammals > Primates)
Projected from a reference pathway through KEGG orthologs, so not all of it need apply to this organism.
Class: Organismal Systems > Immune system

Natural killer (NK) cells are lymphocytes of the innate immune system that are involved in early defenses against both allogeneic (nonself) cells and autologous cells undergoing various forms of stress, such as infection with viruses, bacteria, or parasites or malignant transformation. Although NK cells do not express classical antigen receptors of the immunoglobulin gene family, such as the antibodies produced by B cells or the T cell receptor expressed by T cells, they are equipped with various receptors whose engagement allows them to discriminate between target and nontarget cells. Activating receptors bind ligands on the target cell surface and trigger NK cell activation and target cell lysis. However Inhibitory receptors recognize MHC class I molecules (HLA) and inhibit killing by NK cells by overruling the actions of the activating receptors. This inhibitory signal is lost when the target cells do not express MHC class I and perhaps also in cells infected with virus, which might inhibit MHC class I exprssion or alter its conformation. The mechanism of NK cell killing is the same as that used by the cytotoxic T cells generated in an adaptive immune response; cytotoxic granules are released onto the surface of the bound target cell, and the effector proteins they contain penetrate the cell membrane and induce programmed cell death.

[Interactions and regulation (reference wiring, genes placed by orthology)]
  The complex of 123640015 [KLRD1] group (123640015 [KLRD1], 123640604 [KLRD1], 123640605 [KLRD1], 123640606 [KLRD1]) + 123640009 [KLRC1] group (123640009 [KLRC1], 123640010 [KLRC1], 123640011 [KLRC1], 123640013 [KLRC1], 123640707 [KLRC1]) activates PTPN6 and PTPN11.
  PTPN11 inhibits VAV3/VAV1/VAV2, LCP2 and LAT/LAT2 by dephosphorylation.
  LCP2 activates GRB2.
  GRB2 activates SOS1/SOS2.
  SOS1/SOS2 activates HRAS/KRAS/NRAS.
  HRAS/KRAS/NRAS activates BRAF/RAF1/ARAF.
  BRAF/RAF1/ARAF activates MAP2K1/MAP2K2 by phosphorylation.
  MAP2K1/MAP2K2 activates MAPK1/MAPK3 by phosphorylation.
  MAPK1/MAPK3 acts indirectly on TNF, CSF2 and IFNG.
  IFNG activates IFNGR1/IFNGR2 and IFNAR1 group (IFNAR1, IFNAR2, IFNGR1, IFNGR2).
  IFNGR1/IFNGR2 acts indirectly on FAS.
  IFNAR1 group acts indirectly on TNFSF10.
  TNFSF10 activates 123626450 [TNFRSF10A_B]/123630454 [TNFRSF10A_B].
  VAV3/VAV1/VAV2 activates RAC1/RAC2/RAC3.
  RAC1/RAC2/RAC3 activates PAK1.
  PAK1 activates MAP2K1/MAP2K2 by phosphorylation.
  LAT/LAT2 activates GRB2.
  PTPN6 inhibits VAV3/VAV1/VAV2, LCP2 and LAT/LAT2 by dephosphorylation.
  ICAM1/ICAM2 activates the complex of ITGAL + ITGB2/123630775 [ITGB2].
  ICAM1/ICAM2 activates the complex of ITGB2/123630775 [ITGB2] + ITGAL.
  The complex of ITGB2/123630775 [ITGB2] + ITGAL activates PTK2B and VAV3/VAV1/VAV2.
  PTK2B activates RAC1/RAC2/RAC3.
  LCK activates TYROBP by phosphorylation.
  TYROBP activates 123637224 [ZAP70] and SYK.
  TYROBP binds the complex of 123640015 [KLRD1] group + 123640008 [KLRC2_3]/123640603 [KLRC2_3]/123640705 [KLRC2_3] and 123632084 [NCR2].
  SYK activates PIK3CB group (PIK3CB, PIK3CA, PIK3CD, PIK3R2, PIK3R1, 123634187 [PIK3R1_2_3]) and SHC1 group (SHC1, SHC2, SHC3, SHC4).
  SYK activates LCP2, LAT/LAT2 and LAT by phosphorylation.
  SHC1 group activates GRB2.
  PIK3CB group activates RAC1/RAC2/RAC3.
  LAT activates GRB2 and PLCG1/PLCG2.
  123637224 [ZAP70] activates PIK3CB group and SHC1 group.
  123637224 [ZAP70] activates LCP2, LAT/LAT2 and LAT by phosphorylation.
  SH3BP2 binds VAV3/VAV1/VAV2 and PLCG1/PLCG2.
  PLCG1/PLCG2 activates VAV3/VAV1/VAV2.
  123643379 [IGH] group (123643379 [IGH], 123643441 [IGH], 123643449 [IGH], 123643456 [IGH], 123643464 [IGH]) activates FCGR3A.
  FYN activates TYROBP, FCER1G and CD247 by phosphorylation.
  CD247 activates 123637224 [ZAP70] and SYK.
  CD247 binds NCR1, FCGR3A and NCR3.
  FCER1G activates 123637224 [ZAP70] and SYK.
  FCER1G binds NCR1, FCGR3A and NCR3.
  123632158 [ULBP] activates 123640014 [KLRK1].
  CD48 activates CD244.
  CD244 activates SH2D1B, SH2D1A and LAT.
  SH2D1A activates FYN.
  FYN activates CD244 by phosphorylation.
  HCST activates PLCG1/PLCG2, PIK3CB group and GRB2.
  HCST binds 123640014 [KLRK1].
  PPP3CC group (PPP3CC, PPP3CA, PPP3CB, PPP3R1, PPP3R2) activates NFATC2/NFATC1 by dephosphorylation.
  NFATC2/NFATC1 acts indirectly on TNF and CSF2.
  IFNG group (IFNG, IFNB1, 123645632 [IFNA], 123645638 [IFNA], 123645752 [IFNA], 123645754 [IFNA], 123645755 [IFNA], 123645758 [IFNA], 123646712 [IFNA]) activates IFNAR1 group.
  FASLG activates FAS.
  123650592 [GZMB] activates CASP3 and BID.

[Genes]
  ICAM2 (123620522): intercellular adhesion molecule 2 [K06523]
  PRKCA (123621118): protein kinase C alpha type isoform X1 [K02677; EC 2.7.11.13]
  NFATC1 (123621580): nuclear factor of activated T-cells, cytoplasmic 1 isoform X1 [K04446]
  SH3BP2 (123622108): SH3 domain-binding protein 2 isoform X1 [K07984]
  SHC4 (123622389): SHC-transforming protein 4 [K17449]
  NFATC2 (123622732): nuclear factor of activated T-cells, cytoplasmic 2 [K17332]
  PLCG1 (123622735): 1-phosphatidylinositol 4,5-bisphosphate phosphodiesterase gamma-1 isoform X1 [K01116; EC 3.1.4.11]
  TYROBP (123624448): TYRO protein tyrosine kinase binding protein [K07992]
  HCST (123624449): hematopoietic cell signal transducer isoform X1 [K07988]
  PRKCG (123624654): LOW QUALITY PROTEIN: protein kinase C gamma type [K19663; EC 2.7.11.13]
  NCR1 (123624673): natural cytotoxicity triggering receptor 1 isoform X1 [K06741]
  PLCG2 (123625473): 1-phosphatidylinositol 4,5-bisphosphate phosphodiesterase gamma-2 [K05859; EC 3.1.4.11]
  PTPN11 (123626029): tyrosine-protein phosphatase non-receptor type 11 isoform X1 [K07293; EC 3.1.3.48]
  MAPK1 (123626228): mitogen-activated protein kinase 1 [K04371; EC 2.7.11.24]
  123626450: tumor necrosis factor receptor superfamily member 10B-like isoform X1 [K04722]
  PPP3CC (123626515): serine/threonine-protein phosphatase 2B catalytic subunit gamma isoform isoform X1 [K04348; EC 3.1.3.16]
  PTK2B (123626648): protein-tyrosine kinase 2-beta isoform X1 [K05871; EC 2.7.10.2]
  PPP3CA (123627290): serine/threonine-protein phosphatase 2B catalytic subunit alpha isoform isoform X1 [K04348; EC 3.1.3.16]
  ARAF (123628637): serine/threonine-protein kinase A-Raf isoform X1 [K08845; EC 2.7.11.1]
  SH2D1A (123628877): SH2 domain-containing protein 1A isoform X1 [K07990]
  PIK3CB (123629856): phosphatidylinositol 4,5-bisphosphate 3-kinase catalytic subunit beta isoform isoform X1 [K00922; EC 2.7.1.153]
  TNFSF10 (123630266): tumor necrosis factor ligand superfamily member 10 [K04721]
  PIK3CA (123630278): phosphatidylinositol 4,5-bisphosphate 3-kinase catalytic subunit alpha isoform [K00922; EC 2.7.1.153]
  123630454: tumor necrosis factor receptor superfamily member 10A-like isoform X1 [K04722]
  IFNAR2 (123630694): interferon alpha/beta receptor 2 isoform X1 [K05131]
  IFNAR1 (123630696): interferon alpha/beta receptor 1 [K05130]
  IFNGR2 (123630699): interferon gamma receptor 2 [K05133]
  123630775: LOW QUALITY PROTEIN: integrin beta-2-like [K06464]
  ITGB2 (123630818): integrin beta-2 [K06464]
  RAC1 (123631548): ras-related C3 botulinum toxin substrate 1 [K04392]
  MAP2K1 (123631625): dual specificity mitogen-activated protein kinase kinase 1 [K04368; EC 2.7.12.2]
  TNF (123631724): tumor necrosis factor [K03156]
  NCR3 (123631725): natural cytotoxicity triggering receptor 3 [K06743]
  SHC2 (123632067): SHC-transforming protein 2 isoform X1 [K17447]
  123632084: trem-like transcript 2 protein [K06742]
  123632158: UL16 binding protein [K07986]
  PRKCB (123632490): protein kinase C beta type isoform X1 [K19662; EC 2.7.11.13]
  LAT (123632516): LOW QUALITY PROTEIN: linker for activation of T-cells family member 1 [K07362]
  LAT2 (123632622): linker for activation of T-cells family member 2 isoform X1 [K26356]
  ITGAL (123632733): integrin alpha-L isoform X1 [K05718]
  MAPK3 (123632778): mitogen-activated protein kinase 3 isoform X1 [K04371; EC 2.7.11.24]
  FYN (123633175): tyrosine-protein kinase Fyn isoform X1 [K05703; EC 2.7.10.2]
  IFNGR1 (123633306): interferon gamma receptor 1 [K05132]
  MAP2K2 (123633879): dual specificity mitogen-activated protein kinase kinase 2 [K04369; EC 2.7.12.2]
  SHC1 (123634038): SHC-transforming protein 1 isoform X1 [K06279]
  ICAM1 (123634153): intercellular adhesion molecule 1 [K06490]
  123634187: phosphatidylinositol 3-kinase regulatory subunit gamma [K02649]
  PIK3CD (123634506): phosphatidylinositol 4,5-bisphosphate 3-kinase catalytic subunit delta isoform [K00922; EC 2.7.1.153]
  FASLG (123634668): tumor necrosis factor ligand superfamily member 6 [K04389]
  CD247 (123634942): T-cell surface glycoprotein CD3 zeta chain isoform X1 [K06453]
  VAV3 (123634968): guanine nucleotide exchange factor VAV3 [K05730]
  NRAS (123635081): GTPase NRas [K07828]
  CD48 (123635198): CD48 antigen isoform X1 [K06479]
  CD244 (123635200): natural killer cell receptor 2B4 isoform X1 [K06582]
  FCER1G (123635221): high affinity immunoglobulin epsilon receptor subunit gamma [K07983]
  FCGR3A (123635228): low affinity immunoglobulin gamma Fc region receptor III-A isoform X1 [K06463]
  SH2D1B (123635238): SH2 domain-containing protein 1B [K07989]
  LCK (123635834): tyrosine-protein kinase Lck isoform X1 [K05856; EC 2.7.10.2]
  VAV1 (123635877): proto-oncogene vav isoform X1 [K05730]
  SOS1 (123636823): son of sevenless homolog 1 isoform X1 [K03099]
  PPP3R1 (123636996): calcineurin subunit B type 1 [K06268]
  123637224: tyrosine-protein kinase ZAP-70 [K07360; EC 2.7.10.2]
  CSF2 (123637744): granulocyte-macrophage colony-stimulating factor [K05427]
  LCP2 (123637973): lymphocyte cytosolic protein 2 [K07361]
  RAF1 (123638125): RAF proto-oncogene serine/threonine-protein kinase isoform X1 [K04366; EC 2.7.11.1]
  CASP3 (123638644): caspase-3 isoform X1 [K02187; EC 3.4.22.56]
  RAC2 (123639294): ras-related C3 botulinum toxin substrate 2 isoform X1 [K07860]
  PIK3R2 (123639706): phosphatidylinositol 3-kinase regulatory subunit beta [K02649]
  KRAS (123639921): GTPase KRas [K07827]
  123640008: NKG2-C type II integral membrane protein-like [K24233]
  123640009: NKG2-A/NKG2-B type II integral membrane protein-like [K06541]
  123640010: NKG2-A/NKG2-B type II integral membrane protein-like [K06541]
  123640011: NKG2-A/NKG2-B type II integral membrane protein-like isoform X1 [K06541]
  123640013: NKG2-A/NKG2-B type II integral membrane protein-like [K06541]
  123640014: NKG2-D type II integral membrane protein-like isoform X1 [K06728]
  123640015: natural killer cells antigen CD94-like isoform X1 [K06516]
  PTPN6 (123640090): tyrosine-protein phosphatase non-receptor type 6 isoform X1 [K05697; EC 3.1.3.48]
  BID (123640175): BH3-interacting domain death agonist [K04726]
  123640603: NKG2-C type II integral membrane protein-like [K24233]
  123640604: natural killer cells antigen CD94-like [K06516]
  123640605: natural killer cells antigen CD94-like [K06516]
  123640606: natural killer cells antigen CD94-like [K06516]
  IFNG (123640661): interferon gamma [K04687]
  123640705: NKG2-C type II integral membrane protein-like [K24233]
  123640707: NKG2-A/NKG2-B type II integral membrane protein-like [K06541]
  PAK1 (123642301): serine/threonine-protein kinase PAK 1 [K04409; EC 2.7.11.1]
  HRAS (123642937): GTPase HRas isoform X1 [K02833]
  123643379: LOW QUALITY PROTEIN: uncharacterized protein LOC123643379 [K06856]
  123643441: immunoglobulin gamma-1 heavy chain-like [K06856]
  123643449: immunoglobulin delta heavy chain-like [K06856]
  123643456: immunoglobulin epsilon heavy chain-like [K06856]
  123643464: uncharacterized protein LOC123643464 [K06856]
  123645632: interferon alpha [K05414]
  123645638: interferon alpha [K05414]
  PPP3R2 (123645740): calcineurin subunit B type 2 [K06268]
  123645752: interferon alpha [K05414]
  123645754: interferon alpha [K05414]
  123645755: interferon alpha [K05414]
  123645758: interferon alpha [K05414]
  VAV2 (123645814): guanine nucleotide exchange factor VAV2 [K05730]
  SHC3 (123645857): SHC-transforming protein 3 [K17448]
  IFNB1 (123646249): interferon beta [K05415]
  SYK (123646461): tyrosine-protein kinase SYK isoform X1 [K05855; EC 2.7.10.2]
  123646712: interferon alpha [K05414]
  BRAF (123647642): serine/threonine-protein kinase B-raf isoform X1 [K04365; EC 2.7.11.1]
  PIK3R1 (123648578): phosphatidylinositol 3-kinase regulatory subunit alpha isoform X1 [K02649]
  SOS2 (123649468): son of sevenless homolog 2 [K03099]
  FAS (123649928): tumor necrosis factor receptor superfamily member 6 isoform X1 [K04390]
  PRF1 (123649945): perforin-1 [K07818]
  PPP3CB (123650296): serine/threonine-protein phosphatase 2B catalytic subunit beta isoform isoform X1 [K04348; EC 3.1.3.16]
  123650592: LOW QUALITY PROTEIN: granzyme B-like [K01353; EC 3.4.21.79]
  RAC3 (123650723): ras-related C3 botulinum toxin substrate 3 isoform X1 [K07861]
  GRB2 (123650792): growth factor receptor-bound protein 2 [K04364]

[Compounds on the reference map, across all species]
Calcium cation; Diacylglycerol; D-myo-Inositol 1,4,5-trisphosphate; Phosphatidylinositol-3,4,5-trisphosphate

[Related pathways]
  MAPK signaling pathway; Calcium signaling pathway; Cytokine-cytokine receptor interaction; Apoptosis; JAK-STAT signaling pathway
